Organism: Salvia bowleyana
Source: MapMan bin assignment (PLAZA 5.0)

Component c1 (2):
SalBow2G0305, SalBow2G3521

Peptidase component MPP heterodimer (3):
SalBow1G0252, SalBow1G3870, SalBow6G2799

Rieske iron-sulphur component UCR1 (3):
SalBow2G3233, SalBow4G1069, SalBow8G0243

Component QCR6 (1):
SalBow6G5306

Component QCR7 (3):
SalBow8G5246, SalBow4G0188, SalBow8G5369

Component QCR8 (3):
SalBow7G1535, SalBow3G4275, SalBow7G4654

Component QCR9 (2):
SalBow5G5426, SalBow6G3312

MapMan bin: Cellular respiration > oxidative phosphorylation > cytochrome c reductase complex
Identifier: 2.4.3
Parent bin: Cellular respiration > oxidative phosphorylation
Child terms with annotated genes: Cellular respiration > oxidative phosphorylation > cytochrome c reductase complex > component cytochrome c1 (2); Cellular respiration > oxidative phosphorylation > cytochrome c reductase complex > peptidase component MPP heterodimer (3); Cellular respiration > oxidative phosphorylation > cytochrome c reductase complex > Rieske iron-sulphur component UCR1 (3); Cellular respiration > oxidative phosphorylation > cytochrome c reductase complex > component QCR6 (1); Cellular respiration > oxidative phosphorylation > cytochrome c reductase complex > component QCR7 (3); Cellular respiration > oxidative phosphorylation > cytochrome c reductase complex > component QCR8 (3); Cellular respiration > oxidative phosphorylation > cytochrome c reductase complex > component QCR9 (2)
